Pentose phosphate pathway in Pediococcus argentinicus DSM 23026
Subsystem of EMBL GEMs Pediococcus argentinicus DSM 23026, a genome-scale metabolic model of Pediococcus argentinicus DSM 23026. It holds 10 reactions and 6 genes.
The model file names no subsystems; reactions are grouped by the subsystem or pathway that their identifiers have in BiGG, VMH, KEGG or MetaCyc, so a group may be only a fragment of its pathway.

reaction | equation | compartment | EC | gene rule | PMID
EDA: 2-dehydro-3-deoxy-phosphogluconate aldolase | 2-Dehydro-3-deoxy-D-gluconate 6-phosphate => Glyceraldehyde 3-phosphate + Pyruvate | cytosol | 4.1.2.55 | - | -
TALA: Transaldolase | Glyceraldehyde 3-phosphate + Sedoheptulose 7-phosphate <=> D-Erythrose 4-phosphate + D-Fructose 6-phosphate | cytosol | 2.2.1.2 | - | -
TKT2: Transketolase | D-Erythrose 4-phosphate + D-Xylulose 5-phosphate <=> D-Fructose 6-phosphate + Glyceraldehyde 3-phosphate | cytosol | 2.2.1.1 | - | -
TKT1: Transketolase | Alpha-D-Ribose 5-phosphate + D-Xylulose 5-phosphate <=> Glyceraldehyde 3-phosphate + Sedoheptulose 7-phosphate | cytosol | 2.2.1.1 | - | -
G6PDH2r: Glucose 6-phosphate dehydrogenase | D-Glucose 6-phosphate + Nicotinamide adenine dinucleotide phosphate <=> 6-phospho-D-glucono-1,5-lactone + H+ + Nicotinamide adenine dinucleotide phosphate - reduced | cytosol | 1.1.1.49 | WP_057799174.1 | -
PGL: 6-phosphogluconolactonase | 6-phospho-D-glucono-1,5-lactone + H2O => 6-Phospho-D-gluconate + H+ | cytosol | 3.1.1.31 | WP_057799780.1 | -
GND: Phosphogluconate dehydrogenase | 6-Phospho-D-gluconate + Nicotinamide adenine dinucleotide phosphate => CO2 + Nicotinamide adenine dinucleotide phosphate - reduced + D-Ribulose 5-phosphate | cytosol | 1.1.1.44 | WP_057798982.1 | -
RPE: Ribulose 5-phosphate 3-epimerase | D-Ribulose 5-phosphate <=> D-Xylulose 5-phosphate | cytosol | 5.1.3.1 | WP_057799350.1 | -
RPI: Ribose-5-phosphate isomerase | Alpha-D-Ribose 5-phosphate <=> D-Ribulose 5-phosphate | cytosol | 5.3.1.6 | WP_057798446.1 | -
G6PI: Glucose 6 phosphate isomerase | D-Glucose 6-phosphate <=> Beta D glucose 6 phosphate | cytosol | 5.3.1.9 | WP_057799706.1 | -